Organism: Sphingomonas gei. Proteins placed by automatic annotation (unreviewed entries).

Sub-pathway: AMP from IMP
Step 1 of 2: adenylosuccinate synthase (EC 6.3.4.4). Genes: purA (E5A73_05105, A0A4S1XFH7)
  IMP + L-aspartate + GTP = N(6)-(1,2-dicarboxyethyl)-AMP + GDP + phosphate + 2 H(+) [RHEA:15753]
Step 2 of 2: adenylosuccinate lyase (EC 4.3.2.2). Genes: E5A73_16970 (A0A4S1X2F5)
  N(6)-(1,2-dicarboxyethyl)-AMP = fumarate + AMP [RHEA:16853]
  (2S)-2-[5-amino-1-(5-phospho-beta-D-ribosyl)imidazole-4-carboxamido]succinate = 5-amino-1-(5-phospho-beta-D-ribosyl)imidazole-4-carboxamide + fumarate [RHEA:23920]

Pathway: AMP biosynthesis via de novo pathway (purine metabolism) in Sphingomonas gei.
